Organism: Streptomyces swartbergensis. Proteins placed by automatic annotation (unreviewed entries).

Sub-pathway: FAD from FMN
Step 1 of 1: FAD synthase (EC 2.7.7.2); riboflavin kinase (EC 2.7.1.26). Genes: CA983_34090 (A0A243RJI1)
  FMN + ATP + H(+) = FAD + diphosphate [RHEA:17237]
  riboflavin + ATP = FMN + ADP + H(+) [RHEA:14357]

Pathway: FAD biosynthesis (cofactor biosynthesis) in Streptomyces swartbergensis.
